D-ribose degradation in Larkinella rosea

Class: Carbohydrate metabolism. Proteins placed by automatic annotation (unreviewed entries).

Sub-pathway: D-ribose 5-phosphate from beta-D-ribopyranose
Step 2 of 2: ribokinase (EC 2.7.1.15). Genes: rbsK (EHT25_22270, A0A3P1BJ35)
  D-ribose + ATP = D-ribose 5-phosphate + ADP + H(+) [RHEA:13697]
